Base excision repair - Polynucleobacter paneuropaeus
KEGG pathway poh03410
Organism: Polynucleobacter paneuropaeus (Prokaryotes > Bacteria > Betaproteobacteria > Polynucleobacter)
Derived from the reference map by orthology, which does not show that the pathway is active here.
Class: Genetic Information Processing > Replication and repair

Genes
  nth (DPM16_02710): endonuclease III [K10773; EC 3.2.2.-, 4.2.99.18]
  DPM16_00765: uracil-DNA glycosylase [K03648; EC 3.2.2.27]
  mutY (DPM16_07375): A/G-specific adenine glycosylase [K03575; EC 3.2.2.31]
  DPM16_07380: formamidopyrimidine-DNA glycosylase [K10563; EC 3.2.2.23, 4.2.99.18]
  DPM16_04490: DNA-3-methyladenine glycosylase 2 family protein [K01247; EC 3.2.2.21]
  DPM16_04290: hypothetical protein [K21929; EC 3.2.2.27]
  xth (DPM16_03655): exodeoxyribonuclease III [K01142; EC 3.1.11.2]
  xth (DPM16_07825): exodeoxyribonuclease III [K01142; EC 3.1.11.2]
  DPM16_06480: DNA polymerase I [K02335; EC 2.7.7.7]
  recJ (DPM16_02810): single-stranded-DNA-specific exonuclease RecJ [K07462; EC 3.1.-.-]
  ligA (DPM16_02890): DNA ligase [K01972; EC 6.5.1.2]
